Cell cycle organisation > mitosis and meiosis > chromatin condensation > condensin II complex
Actinidia chinensis, MapMan bin assignment (PLAZA 5.0)

Identifier: 13.3.1.3
Parent bin: Cell cycle organisation > mitosis and meiosis > chromatin condensation
Child terms with annotated genes: Cell cycle organisation > mitosis and meiosis > chromatin condensation > condensin II complex > component CAP-D2B (2); Cell cycle organisation > mitosis and meiosis > chromatin condensation > condensin II complex > component CAP-G2 (1); Cell cycle organisation > mitosis and meiosis > chromatin condensation > condensin II complex > component CAP-H2 (2)

Cell cycle organisation > mitosis and meiosis > chromatin condensation > condensin II complex > component CAP-D2B (2):
Actinidia00013, Actinidia14294

Cell cycle organisation > mitosis and meiosis > chromatin condensation > condensin II complex > component CAP-G2 (1):
Actinidia36435

Cell cycle organisation > mitosis and meiosis > chromatin condensation > condensin II complex > component CAP-H2 (2):
- Actinidia13388
- Actinidia14280
